EMBL GEMs Marinobacter nanhaiticus D15 8W, a genome-scale metabolic model of Marinobacter nanhaiticus D15 8W: subsystems with one or two reactions
The model file names no subsystems; reactions are grouped by the subsystem or pathway that their identifiers have in BiGG, VMH, KEGG or MetaCyc, so a group may be only a fragment of its pathway.

1 2 Propanediol Catabolism
- (R)-Propane-1,2-diol -> H2O + Propanal in the cytosol. R Propane 1 2 diol dehydratase, no gene assigned.
- H+ + NADH + Propanal <-> NAD+ + 1-Propanol in the cytosol. Alcohol dehydrogenase Propanal (EC 1.1.1.202), no gene assigned.

Glycolysis
- ATP + 2 H+ + 2-Dehydro-D-gluconate -> ADP + 6-Phospho-2-dehydro-D-gluconate in the cytosol. Dehydrogluconokinase (EC 2.7.1.13), encoded by WP_081614595.1.
- NADPH + 6-Phospho-2-dehydro-D-gluconate <-> 6-Phospho-D-gluconate + 2 H+ + NADP+ in the cytosol. Phosphogluconate 2 dehydrogenase (EC 1.1.1.43), encoded by WP_051079851.1.

Benzoate degradation
- CoA + 3-Oxoadipyl-CoA -> Acetyl-CoA + Succinyl-CoA in the cytosol. 3-oxoadipyl-CoA thiolase (EC 2.3.1.174), encoded by WP_004580502.1 or WP_040882849.1.

Aminosugars metabolism
- N-Acetyl-D-glucosamine 6-phosphate <-> N-Acetyl-D-glucosamine 1-phosphate in the cytosol. Phosphoacetylglucosamine mutase (EC 5.4.2.3), no gene assigned.

Propanoate metabolism
- ATP + CoA + Propionate (n-C3:0) -> AMP + Propanoyl-CoA + Diphosphate in the cytosol. Acetyl-CoA synthase (propionate) (EC 6.2.1.17), encoded by WP_004582131.1 or WP_004582594.1.
- CoA + NAD+ + (S)-Methylmalonate semialdehyde -> CO2 + NADH + Propanoyl-CoA in the cytosol. (S)-Methylmalonate semialdehyde:NAD+ oxidoreductase (CoA-propanoylating) (EC 1.2.1.27), encoded by WP_004583121.1.

Transport of unknown mechanism
- Acetamide [extracellular space] <-> Acetamide [cytosol]. Acetamide transport, extracellular, no gene assigned.

Thiamine metabolism
- 5-amino-1-(5-phospho-D-ribosyl)imidazole + 2 H+ -> 4-Amino-5-hydroxymethyl-2-methylpyrimidine + Glycolaldehyde + Phosphate in the cytosol. 4 amino 5 hydroxymethyl 2 methylpyrimidine synthetase, no gene assigned.

IMP Biosynthesis
- 5-amino-1-(5-phospho-D-ribosyl)imidazole + CO2 <-> 5-amino-1-(5-phospho-D-ribosyl)imidazole-4-carboxylate + H+ in the cytosol. Phosphoribosylaminoimidazole carboxylase (EC 4.1.1.21), encoded by WP_004582769.1 and WP_040883695.1.

Other Amino Acid Metabolism
- H2O + Acetamide -> Acetate + Ammonium in the cytosol. Amidase (EC 3.5.1.4), encoded by WP_004579310.1 or WP_004582072.1.
- Choline + NAD+ -> Betaine aldehyde + H+ + NADH in the cytosol. Choline dehydrogenase (EC 1.1.1.1), encoded by WP_004581069.1 or WP_004582611.1.

beta-Alanine metabolism
- Beta-Alanine + Pyruvate <-> L-Alanine + Malonate semialdehyde in the cytosol. B alanine pyruvate aminotransferase (EC 2.6.1.18), no gene assigned.

ATP-driven transport
- ATP [cytosol] + H2O [cytosol] + L-Arginine [extracellular space] -> ADP [cytosol] + L-Arginine [cytosol] + H+ [cytosol] + Phosphate [cytosol]. L-arginine transport via ABC system (EC 3.6.3.21), encoded by WP_004580231.1 and WP_004580233.1 and WP_081614547.1.

Alternate Carbon and Nitrogen source, Amines and Polyamines Metabolism
- Betaine aldehyde + H2O + NADP+ -> Glycine betaine + 2 H+ + NADPH in the cytosol. Betaine-aldehyde dehydrogenase (EC 1.2.1.8), encoded by WP_004579820.1.
- H2O + Choline sulfate -> Choline + H+ + Sulfate in the cytosol. CHOLINE-SULFATASE-RXN (EC 3.1.6.6), encoded by WP_004580171.1.

Starch and sucrose metabolism
- H2O + Cellobiose -> 2 D-Glucose in the cytosol. Beta-glucosidase (EC 3.2.1.74), no gene assigned.
- H2O + Maltose -> 2 D-Glucose in the cytosol. Alpha glucosidase (EC 3.2.1.20), encoded by WP_004579496.1.

Cellulose Metabolism
- Phosphate + Cellobiose <-> D-Glucose 1-phosphate + D-Glucose in the cytosol. Cellobiose phosphorylase (EC 2.4.1.20), encoded by WP_004579255.1.

Other function
- Choline + FAD -> Betaine aldehyde + FADH2 in the cytosol. Choline dehydrogenase  FAD dependent (EC 1.1.99.1), encoded by WP_004582611.1.

Transport, ABC system
- ATP [cytosol] + H2O [cytosol] + Choline sulfate [periplasm] -> ADP [cytosol] + H+ [cytosol] + Phosphate [cytosol] + Choline sulfate [cytosol]. Choline sulfate ABC transporter, no gene assigned.
- ATP [cytosol] + H2O [cytosol] + Urea [periplasm] -> ADP [cytosol] + H+ [cytosol] + Phosphate [cytosol] + Urea [cytosol]. Urea transport via ABC system (periplasm), encoded by WP_004580896.1 and WP_004580898.1 and WP_004580899.1 and WP_004582069.1 and WP_085988682.1.

Nucleotide Metabolism
- CMP + H+ + H2O -> Ammonium + UMP in the cytosol. CMP deaminase (EC 3.5.4.12), encoded by WP_004580911.1.

Purine metabolism
- ATP + Deoxyguanosine -> ADP + DGMP + H+ in the cytosol. Deoxyguanosine kinase (EC 2.7.1.113, 2.7.1.145, 2.7.1.74), no gene assigned.

Nucleotides and nucleic acids
- ATP + Deoxyinosine -> ADP + DIMP in the cytosol. Deoxyinosine kinase, no gene assigned.
- 2 H2O + O2 + Urate -> Allantoin + CO2 + Hydrogen peroxide in the cytosol. Uricase (EC 1.7.3.3), encoded by WP_004579166.1 and WP_004579167.1 and WP_004580200.1 and WP_004581202.1.

Methane metabolism
- Formate + NAD+ -> CO2 + NADH in the cytosol. Formate dehydrogenase (EC 1.2.1.2), encoded by (WP_004578918.1 and WP_040882278.1) or (WP_004581010.1 and WP_040882278.1) or (WP_004581469.1 and WP_040882278.1).

Phosphate and sulfur
- Methanesulfonate + O2 + Flavin mononucleotide reduced -> Formaldehyde + FMN + H+ + H2O + Sulfite in the cytosol. FmnRD dependent monooxygenase  methanesulfonate, no gene assigned.
- 4 H+ + 3 NADPH + Sulfite -> 3 H2O + Hydrogen sulfide + 3 NADP+ in the cytosol. Sulfite reductase  NADPH2 (EC 1.8.1.2), encoded by WP_004579935.1.

Photosynthesis
- H+ + NADP+ + 2 Reduced ferredoxin <-> NADPH + 2 Oxidized ferredoxin in the cytosol. Ferredoxin---NADP+ reductase (EC 1.18.1.2), no gene assigned.

Putative Transporters
- D-Galactarate [extracellular space] + H+ [extracellular space] <-> D-Galactarate [cytosol] + H+ [cytosol]. D-galactarte transport via proton symport, reversible, no gene assigned.
- D-Glucarate [extracellular space] + H+ [extracellular space] <-> D-Glucarate [cytosol] + H+ [cytosol]. D-glucarate transport via proton symport, reversible, no gene assigned.

Galactose metabolism
- Alpha-D-Galactose 1-phosphate + H+ + UTP <-> Diphosphate + UDPgalactose in the cytosol. Galactose 1 phosphate uridylyltransferase (EC 2.7.7.64), no gene assigned.

Glyoxylate and dicarboxylate metabolism
- Glycolate + O2 -> Glyoxylate + Hydrogen peroxide in the cytosol. Glycolate oxidase (EC 1.1.3.15), encoded by WP_004579113.1 and WP_004579114.1 and WP_004579115.1.
- Glyoxylate + H2O + NAD+ -> 2 H+ + NADH + Oxalate in the cytosol. Glyoxylate oxidase, encoded by WP_004579176.1.

Glutathione metabolism
- 2 Reduced glutathione + Hydrogen peroxide -> Oxidized glutathione + 2 H2O in the cytosol. Glutathione peridoxase (EC 1.11.1.9), encoded by WP_004579311.1 or WP_004581943.1.

Terpenoid backbone biosynthesis
- Hydroxymethylglutaryl CoA -> Acetoacetate + Acetyl-CoA in the cytosol. Hydroxymethylglutaryl-CoA lyase (EC 4.1.3.4), encoded by WP_004582132.1.

Channel-type facilitator
- Potassium [cytosol] + H+ [extracellular space] -> H+ [cytosol] + Potassium [extracellular space]. Potassium transport out via proton antiport, encoded by WP_004581354.1 or WP_004581355.1 or WP_004581357.1 or WP_004581358.1 or WP_004581359.1.

Laminarine Metabolism
- 14 H2O + Laminarin (n=30 repeat units, beta -1,3 glc) -> 15 Laminaribiose in the extracellular space. Laminarinase (extracellular), encoded by WP_004579324.1.

Polyprenyl Metabolism
- 2-C-methyl-D-erythritol 2,4-cyclodiphosphate + H+ -> 1-hydroxy-2-methyl-2-(E)-butenyl 4-diphosphate + H2O in the cytosol. 2C-methyl-D-erythritol 2,4 cyclodiphosphate dehydratase, encoded by WP_004582025.1.

Inositol phosphate metabolism
- D-Glucose 6-phosphate -> 1D-myo-Inositol 1-phosphate in the cytosol. Myo Inositol 1 phosphate synthase (EC 5.5.1.4), no gene assigned.

Nicotinate and nicotinamide metabolism
- H+ + Nicotinate + 5-Phospho-alpha-D-ribose 1-diphosphate -> Nicotinate D-ribonucleotide + Diphosphate in the cytosol. NAPRTase (EC 2.4.2.11), encoded by WP_004581319.1.

Other
- H+ + Ammonia <-> Ammonium in the cytosol. Ammomnium proton dissociation, spontaneous (no gene).

Biomass and maintenance functions
- ATP + H2O -> ADP + H+ + Phosphate in the cytosol. Nucleoside-triphosphatase (ATP) (EC 3.6.4.9), encoded by WP_004579549.1 or WP_004580413.1 or WP_004580421.1 or WP_004581524.1.
- ATP + H2O -> ADP + H+ + Phosphate in the cytosol. ATP maintenance requirement (EC 3.6.1.15, 3.6.1.3, 3.6.1.5), spontaneous (no gene).

Aromatic Acid Breakdown
- Phenylacetic acid [extracellular space] <-> Phenylacetic acid [periplasm]. Phenylacetic acid transport via outer membrane porin, encoded by WP_004583038.1.

Gluconeogenesis
- H+ + Pyruvate + Lipoamide -> CO2 + S-Acetyldihydrolipoamide in the cytosol. Pyruvate dehydrogenase (lipoamide) (EC 1.2.4.1), encoded by WP_004580453.1.
- CoA + S-Acetyldihydrolipoamide <-> Acetyl-CoA + Dihydrolipoamide in the cytosol. Pyruvate dehydrogenase (dihydrolipoamide) reversible (EC 2.3.1.12), encoded by WP_004581910.1.

Respiration
- ATP + Diphosphate -> ADP + Inorganic triphosphate in the cytosol. Polyphosphate kinase, encoded by WP_004579830.1 or WP_004579946.1.
- ATP + Phosphate -> ADP + Diphosphate in the cytosol. Polyphosphate kinase, encoded by WP_004579830.1.

Pentose and glucuronate interconversions
- ATP + D-Ribulose -> ADP + H+ + D-Ribulose 5-phosphate in the cytosol. RBK Dr (EC 2.7.1.16, 2.7.1.47), no gene assigned.

Glycogen and sucrose metabolism
- D-Fructose 6-phosphate + UDPglucose -> H+ + Sucrose 6-phosphate + UDP in the cytosol. Sucrose phosphate synthase (EC 2.4.1.14), encoded by WP_004581427.1.
- H2O + Sucrose 6-phosphate -> Phosphate + Sucrose in the cytosol. Sucrose-phosphate phosphatase (EC 3.1.3.24), no gene assigned.

Oxidoreduction of electron transfer metabolites
- H+ + NADPH + Succinyl-CoA <-> CoA + NADP+ + Succinic semialdehyde in the cytosol. Succinyl-coA reductase (NADPH) (EC 1.2.1.76), encoded by WP_040883484.1.

SUCC transport
- ATP [cytosol] + H2O [cytosol] + Succinate [extracellular space] -> ADP [cytosol] + H+ [cytosol] + Phosphate [cytosol] + Succinate [cytosol]. Succinate transport via ABC system, encoded by WP_004580248.1.

Cofactor and Prosthetic Group Metabolism
- Hydrogen peroxide + Reduced thioredoxin -> 2 H2O + Oxidized thioredoxin in the cytosol. Hydrogen peroxide reductase (thioredoxin) (EC 1.11.1.16), encoded by (WP_004579006.1 and WP_004582568.1) or (WP_004579256.1 and WP_004582568.1) or (WP_004579256.1 and WP_004583043.1) or (WP_004580446.1 and WP_004582568.1).

Tryptophan metabolism
- 2-Oxoglutarate + L-Tryptophan <-> L-Glutamate + Indolepyruvate in the cytosol. Tryptophan transaminase (EC 2.6.1.27), encoded by WP_004578732.1 or WP_004580229.1 or WP_004583153.1.

Aminosugar metabolism
- H2O + UDP-N-acetyl-D-glucosamine -> N-Acetyl-D-mannosamine + H+ + UDP in the cytosol. UDP-N-acetyl-D-glucosamine 2-epimerase (Hydrolysis) (EC 5.1.3.7), encoded by WP_004581130.1.

UREA CYCLE
- 2 H+ + H2O + Urea -> CO2 + 2 Ammonium in the cytosol. Urease (EC 3.5.1.5), encoded by WP_004580901.1 and WP_004580902.1 and WP_004580903.1.

Aromatic Compounds Degradation, Toluene Pathway
- H+ + NADH + O2 + Toluene -> H2O + NAD+ + Benzyl alcohol in the cytosol. Toluene monooxygenase  pWW0 (EC 1.14.13, 1.14.13.), no gene assigned.

Xylan Metabolism
- H2O + Xylan (12 backbone units, 3 glcur side chain) -> Xylan (4 backbone units, 1 glcur side chain) + Xylan (8 backbone units, 2 glcur side chain) in the extracellular space. Xylanase (endo-acting) (extracellular), encoded by WP_004579676.1.
- H2O + Xylan (8 backbone units, 2 glcur side chain) -> 2 Xylan (4 backbone units, 1 glcur side chain) in the extracellular space. Xylanase (endo-acting) (extracellular), encoded by WP_004579676.1.